Riboflavin biosynthesis in Butyricicoccus pullicaecorum 1.2

Class: Cofactor biosynthesis. Proteins placed by automatic annotation (unreviewed entries).

Sub-pathway: 2-hydroxy-3-oxobutyl phosphate from D-ribulose 5-phosphate
Step 1 of 1: 3,4-dihydroxy-2-butanone-4-phosphate synthase (EC 4.1.99.12); GTP cyclohydrolase II (EC 3.5.4.25). Genes: ribBA (HMPREF1526_03190, R8VSR8)
  D-ribulose 5-phosphate = (2S)-2-hydroxy-3-oxobutyl phosphate + formate + H(+) [RHEA:18457]
  GTP + 4 H2O = 2,5-diamino-6-hydroxy-4-(5-phosphoribosylamino)-pyrimidine + formate + 2 phosphate + 3 H(+) [RHEA:23704]

Sub-pathway: 5-amino-6-(D-ribitylamino)uracil from GTP
Step 2 of 4: diaminohydroxyphosphoribosylaminopyrimidine deaminase (EC 3.5.4.26); 5-amino-6-(5-phosphoribosylamino)uracil reductase (EC 1.1.1.193). Genes: HMPREF1526_03192 (R8VRZ2)
  2,5-diamino-6-hydroxy-4-(5-phosphoribosylamino)-pyrimidine + H2O + H(+) = 5-amino-6-(5-phospho-D-ribosylamino)uracil + NH4(+) [RHEA:21868]
  5-amino-6-(5-phospho-D-ribitylamino)uracil + NADP(+) = 5-amino-6-(5-phospho-D-ribosylamino)uracil + NADPH + H(+) [RHEA:17845]

Sub-pathway: riboflavin from 2-hydroxy-3-oxobutyl phosphate and 5-amino-6-(D-ribitylamino)uracil
Step 1 of 2: 6,7-dimethyl-8-ribityllumazine synthase (EC 2.5.1.78). Genes: ribH (HMPREF1526_03189, R8VR87)
  (2S)-2-hydroxy-3-oxobutyl phosphate + 5-amino-6-(D-ribitylamino)uracil = 6,7-dimethyl-8-(1-D-ribityl)lumazine + phosphate + 2 H2O + H(+) [RHEA:26152]
